L-tyrosine degradation I

Organism: Zea mays CML228
Source: MaizeGDB_E2P2_CML228 E2P2 pathway table (computationally predicted pathway/genome database)

Identifier: TYRFUMCAT-PWY
Synonyms: tyrosine fumarate catabolism
Pathway class: L-tyrosine Degradation
Evidence in the reference record: computational

Summary (from the reference record of this pathway):
This pathway of L-tyrosine degradation has been characterized in mammals, some bacteria, and the fungi Aspergillus nidulans and Aspergillus fumigatus [PMID 9734339, 7568087, 15262943, 19028908] and reviewed in [PMID 15581571] and [PMID 11567547]. L-Phenylalanine degradation shares this pathway after its initial hydroxylation to L-tyrosine (see MetaCyc pathway L-phenylalanine degradation I (aerobic)). Aspergillus nidulans also degrades phenylacetate via 2-hydroxyphenylacetate to homogentisate using this pathway [PMID 7673153]. The pathway ends in intermediates of central metabolism, as indicated by the pathway links. Deficiencies of enzymes in this pathway have been associated with several human genetic disorders (as indicated in the comments for the individual enzymes in this pathway). Homogentisate is a central intermediate. In addition to being further catabolized, it can also be a biosynthetic precursor for melanins (in [PMID 8071207]), and is used by higher plants in the biosynthesis of plastoquinone and tocopherols (in [PMID 15157070] and reviewed in [PMID 15581571]) (see MetaCyc pathways plastoquinol-9 biosynthesis I and vitamin E biosynthesis (tocopherols)).

This pathway does not occur in Escherichia coli and Salmonella, which cannot utilize L-tyrosine as a carbon and energy source (McFall, E. and Newman E. G. in [Neidhardt87]). The pathway is also lacking in the yeast Saccharomyces cerevisiae which uses a limited number of carbon sources for growth, but can use most amino acids as sole nitrogen source (in [PMID 15933030]) (see MetaCyc pathways L-phenylalanine degradation II (anaerobic) and L-phenylalanine degradation III).

A variation of this pathway has been reported in some Gram positive bacteria that can degrade L-tyrosine via 2,5-dihydroxyphenylacetate (homoprotocatechuate), rather than homogentisate, to pyruvate and succinate [PMID 931949, 20216]. Another variation has been shown in the gram positive bacterium Nocardia sp. 239 which can degrade L-tyrosine to homogentisate via p-hydroxyphenylpyruvate, p-hydroxyphenylacetaldehyde, and p-hydroxyphenylacetate. D- and L-phenylalanine were similarly degraded by this organism via the corresponding non-hydroxylated compounds [deBoer88a]. There is also evidence that the yeast Yarrowia lipolytica can degrade tyrosine to homogentisate through these intermediates [PMID 11472920]. Among the archaea, however, there is little information regarding aromatic amino acid degradation, even in the well studied hyperthermophile Pyrococcus furiosus (in [PMID 15803651]), although a preliminary pathway has been proposed [PMID 8206994].

Reactions in order:
1. L-tyrosine + 2-oxoglutarate <=> 3-(4-hydroxyphenyl)pyruvate + L-glutamate (EC 2.6.1.1, 2.6.1.57, 2.6.1.5, 2.6.1.27; TYROSINE-AMINOTRANSFERASE-RXN)
   enzyme: aspartate transaminase, encoded by Zm00022ab050290, Zm00022ab123840, Zm00022ab124400, Zm00022ab138740, Zm00022ab286650, Zm00022ab288060, Zm00022ab342520, Zm00022ab342820
2. 3-(4-hydroxyphenyl)pyruvate + dioxygen => CO2 + homogentisate (EC 1.13.11.27; 4-HYDROXYPHENYLPYRUVATE-DIOXYGENASE-RXN)
   enzyme: 4-hydroxyphenylpyruvate dioxygenase, encoded by Zm00022ab236010, Zm00022ab310270
3. dioxygen + homogentisate => H+ + 4-maleyl-acetoacetate (EC 1.13.11.5; HOMOGENTISATE-12-DIOXYGENASE-RXN)
   enzyme: homogentisate 1,2-dioxygenase, encoded by Zm00022ab385600, Zm00022ab454260
4. 4-maleyl-acetoacetate => 4-fumaryl-acetoacetate (EC 5.2.1.2; MALEYLACETOACETATE-ISOMERASE-RXN)
   enzyme: maleylacetoacetate isomerase, encoded by Zm00022ab247770
5. 4-fumaryl-acetoacetate + H2O => fumarate + acetoacetate + H+ (EC 3.7.1.2; FUMARYLACETOACETASE-RXN)
   enzyme: fumarylacetoacetase, encoded by Zm00022ab208660, Zm00022ab239390

Genes (15): Zm00022ab050290, Zm00022ab123840, Zm00022ab124400, Zm00022ab138740, Zm00022ab286650, Zm00022ab288060, Zm00022ab342520, Zm00022ab342820, Zm00022ab236010, Zm00022ab310270, Zm00022ab385600, Zm00022ab454260, Zm00022ab247770, Zm00022ab208660, Zm00022ab239390
